One subsystem of 16bestgem Ectocarpus crouaniorum 2c MALE, a genome-scale metabolic model of Ectocarpus crouaniorum: 6 reactions and 12 genes.

1. GTP 8,9-lyase (cyclic pyranopterin monophosphate-forming)
   S-adenosyl-L-methionine + GTP + a reduced two electron carrier => (8S)-3',8-cyclo-7,8-dihydroguanosine 5'-triphosphate + L-methionine + 5'-deoxyadenosine + an oxidized electron carrier + H+  (cytosol)
   Genes: (E_crouaniorum_2c_M_contig2_5528_1) or (E_crouaniorum_2c_M_contig15_3242_1)

2. RXN-17809
   (8S)-3',8-cyclo-7,8-dihydroguanosine 5'-triphosphate => cyclic pyranopterin phosphate + diphosphate  (cytosol)
   Genes: (E_crouaniorum_2c_M_contig2_5528_1) or (E_crouaniorum_2c_M_contig15_3242_1)

3. MPT synthase
   cyclic pyranopterin phosphate + 2 a thiocarboxylated + H2O => molybdopterin + 2 a small subunit of molybdopterin synthase + 4 H+  (cytosol)
   Genes: (E_crouaniorum_2c_M_contig11_1713_1) or (E_crouaniorum_2c_M_contig5_14287_1)

4. ATP:molybdopterin-synthase adenylyltransferase
   a small subunit of molybdopterin synthase + ATP + H+ => a carboxy-adenylated + diphosphate  (cytosol)
   Genes: (E_crouaniorum_2c_M_contig44_12852_1 and E_crouaniorum_2c_M_contig26_7868_1) or (E_crouaniorum_2c_M_contig44_12852_1) or (E_crouaniorum_2c_M_contig26_7868_1)

5. Cnx5 (gene name)
   a carboxy-adenylated + a [molybdopterin synthase sulfurtransferase]-S-sulfanyl-L-cysteine + a reduced two electron carrier => a thiocarboxylated + a [molybdopterin synthase sulfurtransferase]-L-cysteine + AMP + an oxidized electron carrier + H+  (cytosol)
   Genes: (E_crouaniorum_2c_M_contig26_7868_1) or (E_crouaniorum_2c_M_contig44_12852_1) or (E_crouaniorum_2c_M_contig44_12852_1 and E_crouaniorum_2c_M_contig26_7868_1)

6. IscS
   L-cysteine + a [molybdopterin synthase sulfurtransferase]-L-cysteine => L-alanine + a [molybdopterin synthase sulfurtransferase]-S-sulfanyl-L-cysteine  (cytosol)
   Genes: (E_crouaniorum_2c_M_contig19_4838_1) or (E_crouaniorum_2c_M_contig19_4654_1) or (E_crouaniorum_2c_M_contig44_12887_1) or (E_crouaniorum_2c_M_contig38_11352_1) or (E_crouaniorum_2c_M_contig3_8871_1) or (E_crouaniorum_2c_M_contig34_10452_1) or (E_crouaniorum_2c_M_contig3_8871_1 and E_crouaniorum_2c_M_contig38_11352_1)

Subsystem: molybdopterin biosynthesis